Pentose and glucuronate interconversions in Hafnia alvei BIDMC 31
Subsystem of AGORA2 Hafnia alvei BIDMC 31, a genome-scale metabolic model of Hafnia alvei BIDMC 31, version 2.01. It holds 23 reactions and 31 genes.
Reactions are grouped by the subsystem they have in other AGORA2 strains.

1. arabinose-5-phosphate isomerase (A5PISO), EC 5.3.1.13
   D-ribulose 5-phosphate(2-) <-> D-Arabinose 5-phosphate  (cytoplasm)
   Genes: g.209992.CDS.3199

2. ATP:D-arabinose 5-phosphotransferase (ARABDPT)
   D-Arabinose + ATP <-> ADP + D-Arabinose 5-phosphate + H+  (cytoplasm)
   Genes: g.209992.CDS.4719 or g.209992.CDS.15

3. D-arabitol dehydrogenase (ABTDG), EC 1.1.1.11
   D-Arabitol + NAD+ <-> H+ + NADH + D-xylulose  (cytoplasm)
   Genes: g.209992.CDS.2854 or g.209992.CDS.2854

4. xylose isomerase (XYLI1), EC 5.3.1.5
   aldehydo-D-xylose <-> D-xylulose  (cytoplasm)
   Genes: g.209992.CDS.4735 or g.209992.CDS.4078 or g.209992.CDS.4766

5. L-arabinitol:NADP oxidoreductase (ABTOXy), EC 1.1.1.21
   L-arabinitol + NADP+ <-> L-arabinose + H+ + NADPH  (cytoplasm)

6. L-arabinose isomerase (ARAI), EC 5.3.1.4
   L-arabinose <-> L-Ribulose  (cytoplasm)
   Genes: g.209992.CDS.637 or g.209992.CDS.1468 or g.209992.CDS.1739 or g.209992.CDS.1971

7. altronate hydrolase (ALTRH), EC 4.2.1.7
   D-Altronate -> 2-Dehydro-3-deoxy-D-gluconate + H2O  (cytoplasm)
   Genes: g.209992.CDS.3458

8. 2-dehydro-3-deoxygluconokinase (DDGLK), EC 2.7.1.178, 2.7.1.45
   2-Dehydro-3-deoxy-D-gluconate + ATP -> 2-Dehydro-3-deoxy-D-gluconate 6-phosphate + ADP + H+  (cytoplasm)
   Genes: g.209992.CDS.3327

9. D ribose aldose ketose isomerase (DRIBI)
   D-ribose <-> D-ribulose  (cytoplasm)
   Genes: g.209992.CDS.1337

10. ribitol dehydrogenase (RBTDG), EC 1.1.1.56
   NAD+ + D-ribitol <-> H+ + NADH + D-ribulose  (cytoplasm)
   Genes: g.209992.CDS.2096 or g.209992.CDS.2096

11. glucuronate isomerase (D-glucuronate) (GUI1), EC 5.3.1.12
   D-glucuronate <-> D-Fructuronate  (cytoplasm)
   Genes: g.209992.CDS.3109

12. Mannonate oxidoreductase (MANAO), EC 1.1.1.57
   D-Mannonate + NAD+ <-> D-Fructuronate + H+ + NADH  (cytoplasm)
   Genes: g.209992.CDS.1346 or g.209992.CDS.2422

13. glucuronate isomerase (D-galacturonate) (GUI2), EC 5.3.1.12
   D-Galacturonate <-> D-Tagaturonate  (cytoplasm)
   Genes: g.209992.CDS.3109

14. tagaturonate reductase (TAGURr), EC 1.1.1.58
   D-Altronate + NAD+ <-> H+ + NADH + D-Tagaturonate  (cytoplasm)
   Genes: g.209992.CDS.1180

15. 3-keto-L-gulonate 6-phosphate decarboxylase (KG6PDC), EC 4.1.1.85
   3-keto-L-gulonate-6-phosphate + H+ -> CO2 + L-Xylulose 5-phosphate  (cytoplasm)
   Genes: g.209992.CDS.4803

16. L-ribulose-5-phosphate 3-epimerase (RB5PE)
   L-Ribulose 5-phosphate <-> L-Xylulose 5-phosphate  (cytoplasm)
   Genes: g.209992.CDS.4330 or g.209992.CDS.257

17. lacaldehyde reductase (R-propane-1,2-diol forming) (LCARR), EC 1.1.1.77
   H+ + (R)-lactaldehyde + NADH <-> (R)-propane-1,2-diol + NAD+  (cytoplasm)
   Genes: g.209992.CDS.3646

18. Lacaldehyde reductase (R-propane-1,2-diol forming), NADPH (LCARRy), EC 1.1.1.21
   H+ + (R)-lactaldehyde + NADPH <-> (R)-propane-1,2-diol + NADP+  (cytoplasm)
   Genes: g.209992.CDS.3946

19. D-mannonate hydrolyase (MNNH), EC 4.2.1.8
   D-Mannonate -> 2-Dehydro-3-deoxy-D-gluconate + H2O  (cytoplasm)
   Genes: g.209992.CDS.3384 or g.209992.CDS.2700

20. ATP:D-ribulose-5-phosphate 1-phosphotransferase (PRKIN), EC 2.7.1.19
   ATP + D-ribulose 5-phosphate(2-) <-> ADP + H+ + D-Ribulose 1,5-bisphosphate  (cytoplasm)
   Genes: g.209992.CDS.387

21. L-ribulose-phosphate 4-epimerase (RBP4E), EC 5.1.3.4
   L-Ribulose 5-phosphate <-> D-xylulose 5-phosphate(2-)  (cytoplasm)
   Genes: g.209992.CDS.498

22. Rhamnulokinase (RMK2), EC 2.7.1.5
   ATP + L-xylulose <-> ADP + H+ + L-Xylulose 1-phosphate  (cytoplasm)
   Genes: g.209992.CDS.4972

23. UDPglucoseNAD+ oxidoreductase (UDPGDr), EC 1.1.1.22
   H2O + 2 NAD+ + UDPglucose <-> 3 H+ + 2 NADH + UDP-D-glucuronate  (cytoplasm)
   Genes: g.209992.CDS.2190 or g.209992.CDS.4088

Genes: g.209992.CDS.3199, g.209992.CDS.2854, g.209992.CDS.3458, g.209992.CDS.4719, g.209992.CDS.15, g.209992.CDS.637, g.209992.CDS.1468, g.209992.CDS.1739, g.209992.CDS.1971, g.209992.CDS.3327, g.209992.CDS.1337, g.209992.CDS.3109, g.209992.CDS.4803, g.209992.CDS.3646, g.209992.CDS.3946, g.209992.CDS.1346, g.209992.CDS.2422, g.209992.CDS.3384, g.209992.CDS.2700, g.209992.CDS.387, g.209992.CDS.4330, g.209992.CDS.257, g.209992.CDS.498, g.209992.CDS.2096, g.209992.CDS.4972, g.209992.CDS.1180, g.209992.CDS.2190, g.209992.CDS.4088, g.209992.CDS.4735, g.209992.CDS.4078, g.209992.CDS.4766